A KEGG organism pathway
Organism: Corylus avellana (European hazelnut) (Eukaryotes > Plants > Eudicots > Birch family)
The steps and any description are KEGG's general ones. This genome's genes are matched to them by orthology.

Reaction sequence 1
Step 1: D-Ribulose 1,5-bisphosphate => 2-Phosphoglycolate + 3-Phospho-D-glycerate. D-Ribulose 1,5-bisphosphate + Oxygen <=> 3-Phospho-D-glycerate + 2-Phosphoglycolate (R03140, EC 4.1.1.39). Catalysed by ribulose-bisphosphate carboxylase large chain: rbcL (30215222); ribulose-bisphosphate carboxylase small chain: 132189721, 132180985, 132185609, 132185724.
Step 2: 2-Phosphoglycolate => Glycolate. 2-Phosphoglycolate + H2O <=> Glycolate + Orthophosphate (R01334, EC 3.1.3.18). Catalysed by phosphoglycolate phosphatase: 132176942, PGLP2 (132170734), 132171179.
Step 3: Glycolate + Oxygen <=> Glyoxylate + Hydrogen peroxide (R00475, EC 1.1.3.15). Catalysed by (S)-2-hydroxy-acid oxidase: 132175691, 132187230, 132188153, 132171391, 132186145, 132186830, 132186954.
Step 4: Hydrogen peroxide => Oxygen. 2 Hydrogen peroxide <=> Oxygen + 2 H2O (R00009, EC 1.11.1.6). Catalysed by catalase: 132189213, 132189215.
Step 5: From the product of step 3: Glyoxylate + L-Glutamate => 2-Oxoglutarate + Glycine. Glycine + 2-Oxoglutarate <=> Glyoxylate + L-Glutamate (R00372, EC 2.6.1.4, 2.6.1.44). Catalysed by alanine-glyoxylate transaminase / serine-glyoxylate transaminase / serine-pyruvate transaminase: AGT (132164040); glutamate--glyoxylate aminotransferase: AOAT2 (132177564).
* Alternative to step 5: Glyoxylate => Glycine. L-Alanine + Glyoxylate <=> Pyruvate + Glycine (R00369, EC 2.6.1.44). Catalysed by alanine-glyoxylate transaminase / serine-glyoxylate transaminase / serine-pyruvate transaminase: AGT; glutamate--glyoxylate aminotransferase: AOAT2.
Step 6: Glycine => L-Serine. 5,10-Methylenetetrahydrofolate + Glycine + H2O <=> Tetrahydrofolate + L-Serine (R00945, EC 2.1.2.1). Catalysed by glycine hydroxymethyltransferase: 132177390, 132177400, SHM4 (132177680), 132189422, 132180061, SHM1 (132170511), SHM3 (132184236), 132184607.
Step 7: L-Serine + Glyoxylate <=> Hydroxypyruvate + Glycine (R00588, EC 2.6.1.45). Catalysed by alanine-glyoxylate transaminase / serine-glyoxylate transaminase / serine-pyruvate transaminase: AGT.
Step 8: Hydroxypyruvate => D-Glycerate. D-Glycerate + NAD+ <=> Hydroxypyruvate + NADH + H+ (R01388, EC 1.1.1.29, 1.1.1.81). Catalysed by glycerate dehydrogenase: HPR (132184428); glyoxylate/hydroxypyruvate reductase: 132174889, 132188749. Alternatively: D-Glycerate + NADP+ <=> Hydroxypyruvate + NADPH + H+ (R01392, EC 1.1.1.79, 1.1.1.81). Catalysed by glyoxylate/hydroxypyruvate reductase: 132174889, 132188749; glyoxylate/succinic semialdehyde reductase: GLYR2 (132188275), GLYR1 (132171015).
Step 9: D-Glycerate => 3-Phospho-D-glycerate. ATP + D-Glycerate <=> ADP + 3-Phospho-D-glycerate (R01514, EC 2.7.1.31). Catalysed by D-glycerate 3-kinase: 132187417.
Step 10: From the product of step 7: Glycine => Ammonia. Glycine + Tetrahydrofolate + NAD+ <=> 5,10-Methylenetetrahydrofolate + Ammonia + CO2 + NADH + H+ (R01221, EC 1.4.1.27). Catalysed by glycine cleavage system P protein (glycine dehydrogenase): GLDP2 (132183751); dihydrolipoyl dehydrogenase: MTLPD2 (132162791), 132163379; glycine cleavage system T protein (aminomethyltransferase): 132172457; glycine cleavage system H protein: 132171288, 132174968.

Reaction sequence 2
Step 1: Acetyl-CoA + Oxaloacetate <=> Citrate. Citrate + CoA <=> Acetyl-CoA + H2O + Oxaloacetate (R00351, EC 2.3.3.1). Catalysed by citrate synthase: ATCS (132165943), CSY3 (132180947), 132181406.
Step 2: Citrate <=> cis-Aconitate. Citrate <=> cis-Aconitate + H2O (R01325, EC 4.2.1.3). Catalysed by aconitate hydratase: 132180412, 132170981, 132173875, 132173883.
Step 3: cis-Aconitate <=> Isocitrate. Isocitrate <=> cis-Aconitate + H2O (R01900, EC 4.2.1.3). Catalysed by aconitate hydratase: 132180412, 132170981, 132173875, 132173883.
Step 4: Isocitrate => Glyoxylate. Isocitrate <=> Succinate + Glyoxylate (R00479, EC 4.1.3.1). Catalysed by isocitrate/methylisocitrate lyase: ICL (132180385).
Step 5: Acetyl-CoA + Glyoxylate <=> (S)-Malate. (S)-Malate + CoA <=> Acetyl-CoA + H2O + Glyoxylate (R00472, EC 2.3.3.9). Catalysed by malate synthase: MLS (132176672).
Step 6: (S)-Malate <=> Oxaloacetate. (S)-Malate + NAD+ <=> Oxaloacetate + NADH + H+ (R00342, EC 1.1.1.37). Catalysed by malate dehydrogenase: 132187764, 132177094, 132184707; malate dehydrogenase: MDH (132175571), 132170769, MMDH1 (132175157).

Further reactions
* Acetyl-CoA => Acetoacetyl-CoA. 2 Acetyl-CoA <=> CoA + Acetoacetyl-CoA (R00238, EC 2.3.1.9). Catalysed by acetyl-CoA C-acetyltransferase: 132180894, AACT1 (132170307).
* Formate <=> CO2. Formate + NAD+ <=> H+ + CO2 + NADH (R00519, EC 1.17.1.9). Catalysed by formate dehydrogenase: FDH (132180435), 132180436.
* Oxalate => Oxalyl-CoA. ATP + Oxalate + CoA <=> AMP + Diphosphate + Oxalyl-CoA (R01558, EC 6.2.1.8). Catalysed by oxalate---CoA ligase: 132175555, 132183202, 132183254.
* Glycolate <=> Glyoxylate. Glycolate + NADP+ <=> Glyoxylate + NADPH + H+ (R00465, EC 1.1.1.79). Catalysed by glyoxylate/hydroxypyruvate reductase: 132174889, 132188749; glyoxylate/succinic semialdehyde reductase: GLYR2, GLYR1.
* Glycolate <=> Glyoxylate. Glycolate + NAD+ <=> Glyoxylate + NADH + H+ (R00717, EC 1.1.1.29). Catalysed by glycerate dehydrogenase: HPR.
* L-Glutamate => L-Glutamine. ATP + L-Glutamate + Ammonia <=> ADP + Orthophosphate + L-Glutamine (R00253, EC 6.3.1.2). Catalysed by glutamine synthetase: 132177399, GS2 (132167303), 132180783, GLN1.3 (132183841).
* L-Glutamine + 2-Oxoglutarate => L-Glutamate. 2 L-Glutamate + 2 Oxidized ferredoxin <=> L-Glutamine + 2-Oxoglutarate + 2 Reduced ferredoxin + 2 H+ (R00021, EC 1.4.7.1). Catalysed by glutamate synthase (ferredoxin): GLU2 (132161998).
* Acetate => Acetyl-CoA. ATP + Acetate + CoA <=> AMP + Diphosphate + Acetyl-CoA (R00235, EC 6.2.1.1). Catalysed by acetyl-CoA synthetase: ACS (132180507); acetate/butyrate---CoA ligase: AAE7 (132187487).
* N-Formylderivatives => Formate. Formamide + H2O <=> Formate + Ammonia (R00524, EC 3.5.1.49). Catalysed by formamidase: 132186254.
* N-Formylderivatives => Formate. 10-Formyltetrahydrofolate + H2O <=> Formate + Tetrahydrofolate (R00944, EC 3.5.1.10). Catalysed by formyltetrahydrofolate deformylase: 132175153.

Compounds on the reference map, across all species
Oxygen; CO2; Ammonia; Pyruvate; Acetyl-CoA; L-Glutamate; 2-Oxoglutarate; Hydrogen peroxide; Acetate; Oxaloacetate; Glycine; Succinate; Glyoxylate; Formate; L-Glutamine; L-Serine; Succinyl-CoA; Propanoyl-CoA; Glycerone phosphate; Butanoyl-CoA; (S)-Malate; Citrate; Glycolate; Hydroxypyruvate; 3-Phospho-D-glycerate; Oxalate; D-Glycerate; Glycolaldehyde; Isocitrate; Oxalyl-CoA; Acetoacetyl-CoA; cis-Aconitate; meso-Tartaric acid; 2-Phospho-D-glycerate; (S)-Methylmalonyl-CoA; Formyl-CoA; Crotonoyl-CoA; Pentanoyl-CoA; (R,R)-Tartaric acid; Dihydroxyfumarate; 2-Phosphoglycolate; 4-Hydroxy-2-oxoglutarate; 2-Hydroxy-3-oxopropanoate; D-Ribulose 1,5-bisphosphate; (R)-Methylmalonyl-CoA; Ethylene glycol; Mesaconate; 3-Ethylmalate; 3-Oxalomalate; 3-Propylmalate; Formyl phosphate; 2-Hydroxy-3-oxoadipate; 2-Hydroxy-3-oxosuccinate; trans-2,3-Epoxysuccinate; (R)-3-Hydroxybutanoyl-CoA; L-threo-3-Methylaspartate; L-Malyl-CoA; L-erythro-3-Methylmalyl-CoA; 2-Methylfumaryl-CoA; N-Formylderivatives; (2S)-Ethylmalonyl-CoA; (2S)-Methylsuccinyl-CoA; (2R)-Ethylmalonyl-CoA; D-Ribulose 1-phosphate

This pathway is Glyoxylate and dicarboxylate metabolism - Corylus avellana (European hazelnut).
KEGG pathway cave00630
Class: Metabolism > Carbohydrate metabolism

Modules complete in this genome
* Glyoxylate cycle (M00012)
* Glycine cleavage system (M00621)
* Photorespiration (M00532)

Related pathways
* Glycolysis / Gluconeogenesis; Citrate cycle (TCA cycle); Pentose phosphate pathway; Ascorbate and aldarate metabolism; Fatty acid degradation; Purine metabolism; Alanine, aspartate and glutamate metabolism; Glycine, serine and threonine metabolism; Pyruvate metabolism; Carbon fixation by Calvin cycle; Vitamin B6 metabolism; Nitrogen metabolism
